Organism: Gossypium raimondii
Source: PlantRegMap (part 1 of 2)
Method: promoter scan with the factor's binding motif, no further support

Genes with the motif in their promoter (1863):
Gorai.013G014100, Gorai.011G287200, Gorai.002G191600, Gorai.002G234900, Gorai.002G176500, Gorai.004G161600, Gorai.007G257300, Gorai.003G180700, Gorai.013G222000, Gorai.008G049400, Gorai.011G011600, Gorai.001G023200, Gorai.004G290500, Gorai.013G208000, Gorai.001G033000, Gorai.006G077800, Gorai.011G037900, Gorai.005G234800, Gorai.001G243600, Gorai.004G072100, Gorai.010G236100, Gorai.010G187500, Gorai.010G050800, Gorai.012G008500, Gorai.001G273700,
Gorai.011G151300, Gorai.001G118800, Gorai.004G100900, Gorai.006G036400, Gorai.006G272200, Gorai.008G048100, Gorai.007G135100, Gorai.010G104200, Gorai.008G031200, Gorai.006G100100, Gorai.010G156300, Gorai.007G230900, Gorai.007G231600, Gorai.009G384300, Gorai.010G131300, Gorai.009G358500, Gorai.009G033300, Gorai.003G044400, Gorai.002G258000, Gorai.009G182800, Gorai.001G198300, Gorai.009G318500, Gorai.013G118500, Gorai.010G181500, Gorai.011G110300,
Gorai.005G028900, Gorai.010G011800, Gorai.002G166100, Gorai.001G160800, Gorai.004G085300, Gorai.010G249500, Gorai.009G005600, Gorai.004G048800, Gorai.013G267700, Gorai.008G099500, Gorai.006G198600, Gorai.003G011000, Gorai.008G199500, Gorai.011G276100, Gorai.005G154600, Gorai.013G148100, Gorai.004G198700, Gorai.005G226900, Gorai.008G199700, Gorai.006G147500, Gorai.003G077800, Gorai.008G230700, Gorai.006G120400, Gorai.009G416300, Gorai.011G069500,
Gorai.002G013800, Gorai.011G278500, Gorai.002G094600, Gorai.002G096800, Gorai.011G221100, Gorai.003G169000, Gorai.006G068700, Gorai.005G156100, Gorai.007G306900, Gorai.008G274500, Gorai.011G048900, Gorai.012G046600, Gorai.001G253600, Gorai.006G267100, Gorai.007G264700, Gorai.003G077900, Gorai.007G157900, Gorai.002G020700, Gorai.004G233100, Gorai.004G285600, Gorai.004G065600, Gorai.003G176200, Gorai.001G231100, Gorai.007G008800, Gorai.004G178800,
Gorai.009G220500, Gorai.008G206300, Gorai.007G124700, Gorai.013G017400, Gorai.001G216100, Gorai.008G200000, Gorai.010G136300, Gorai.008G287100, Gorai.009G186900, Gorai.007G353300, Gorai.008G120700, Gorai.007G148400, Gorai.012G035100, Gorai.007G211000, Gorai.008G062900, Gorai.005G209200, Gorai.007G105400, Gorai.010G062800, Gorai.001G177900, Gorai.004G021400, Gorai.001G227800, Gorai.001G160300, Gorai.002G099400, Gorai.003G142900, Gorai.003G143600,
Gorai.010G090200, Gorai.001G065600, Gorai.010G242000, Gorai.006G106400, Gorai.004G263300, Gorai.009G243900, Gorai.009G143300, Gorai.009G345000, Gorai.009G316600, Gorai.009G279600, Gorai.011G127400, Gorai.008G144000, Gorai.013G077000, Gorai.002G174800, Gorai.003G037400, Gorai.006G016000, Gorai.003G072700, Gorai.002G222500, Gorai.005G103500, Gorai.004G063900, Gorai.001G258700, Gorai.007G227200, Gorai.007G339600, Gorai.008G111700, Gorai.012G149800,
Gorai.002G141000, Gorai.002G006800, Gorai.003G132400, Gorai.009G010800, Gorai.009G182200, Gorai.009G246200, Gorai.013G196200, Gorai.010G110400, Gorai.002G180200, Gorai.009G142400, Gorai.001G065800, Gorai.009G084200, Gorai.012G044800, Gorai.004G082800, Gorai.011G069700, Gorai.013G121600, Gorai.012G002100, Gorai.011G196400, Gorai.009G265200, Gorai.006G114500, Gorai.012G168900, Gorai.004G252300, Gorai.010G101300, Gorai.009G322100, Gorai.007G352500,
Gorai.003G124200, Gorai.011G168100, Gorai.002G097200, Gorai.008G264700, Gorai.008G118400, Gorai.012G115900, Gorai.002G254600, Gorai.013G198300, Gorai.009G311800, Gorai.005G179300, Gorai.005G263800, Gorai.004G201100, Gorai.012G034500, Gorai.004G293300, Gorai.007G107600, Gorai.008G069000, Gorai.007G179200, Gorai.004G233200, Gorai.008G269400, Gorai.008G201900, Gorai.002G150800, Gorai.009G124600, Gorai.003G041700, Gorai.001G060100, Gorai.009G169300,
Gorai.004G046200, Gorai.013G182600, Gorai.003G174000, Gorai.005G074000, Gorai.006G136700, Gorai.004G098800, Gorai.009G062300, Gorai.006G144400, Gorai.012G088400, Gorai.004G058600, Gorai.N019100, Gorai.003G071800, Gorai.001G247000, Gorai.005G247100, Gorai.004G002300, Gorai.009G124300, Gorai.003G041800, Gorai.011G208100, Gorai.009G432500, Gorai.008G187600, Gorai.012G105500, Gorai.013G211900, Gorai.005G262700, Gorai.001G037200, Gorai.005G158800,
Gorai.012G095300, Gorai.005G225400, Gorai.007G007900, Gorai.005G097600, Gorai.012G139900, Gorai.007G127800, Gorai.006G095400, Gorai.001G068300, Gorai.003G002900, Gorai.001G006100, Gorai.007G349400, Gorai.001G087900, Gorai.009G016300, Gorai.004G146800, Gorai.004G266100, Gorai.010G174400, Gorai.007G366200, Gorai.011G040600, Gorai.005G071300, Gorai.001G028400, Gorai.001G213300, Gorai.001G167600, Gorai.013G023400, Gorai.008G263100, Gorai.003G030900,
Gorai.003G129000, Gorai.011G235800, Gorai.007G053800, Gorai.009G361400, Gorai.007G048200, Gorai.010G108400, Gorai.006G044200, Gorai.009G294400, Gorai.011G061400, Gorai.008G169000, Gorai.010G223400, Gorai.011G035800, Gorai.008G228100, Gorai.009G260700, Gorai.009G202000, Gorai.012G071500, Gorai.005G069400, Gorai.007G004800, Gorai.009G234600, Gorai.009G421100, Gorai.010G079400, Gorai.011G201700, Gorai.011G270400, Gorai.013G005400, Gorai.002G050800,
Gorai.005G042500, Gorai.013G238100, Gorai.004G236000, Gorai.001G271800, Gorai.010G145900, Gorai.010G214900, Gorai.006G240400, Gorai.007G234600, Gorai.010G008800, Gorai.008G290600, Gorai.N009200, Gorai.010G023800, Gorai.N002000, Gorai.007G001800, Gorai.009G135600, Gorai.006G233800, Gorai.007G085200, Gorai.002G256300, Gorai.002G266400, Gorai.002G255900, Gorai.004G080600, Gorai.009G120300, Gorai.003G167400, Gorai.013G130800, Gorai.007G331100,
Gorai.011G126300, Gorai.002G178500, Gorai.004G147800, Gorai.002G044700, Gorai.005G173700, Gorai.013G195100, Gorai.012G081700, Gorai.002G043300, Gorai.006G236200, Gorai.002G191300, Gorai.005G196500, Gorai.003G037500, Gorai.010G101900, Gorai.002G015200, Gorai.004G293500, Gorai.008G062200, Gorai.006G192700, Gorai.001G200800, Gorai.003G154000, Gorai.001G077300, Gorai.003G181500, Gorai.007G299800, Gorai.001G147400, Gorai.007G098300, Gorai.008G137300,
Gorai.004G007300, Gorai.010G177000, Gorai.008G136600, Gorai.009G327300, Gorai.002G193700, Gorai.005G189300, Gorai.004G129200, Gorai.012G123400, Gorai.010G173200, Gorai.012G168100, Gorai.011G031400, Gorai.001G071100, Gorai.003G058000, Gorai.009G450900, Gorai.003G114100, Gorai.008G106800, Gorai.002G122300, Gorai.011G164300, Gorai.008G156300, Gorai.010G209100, Gorai.009G061600, Gorai.004G149200, Gorai.004G231200, Gorai.013G019100, Gorai.007G096900,
Gorai.010G163400, Gorai.010G185700, Gorai.004G278900, Gorai.007G003800, Gorai.002G082000, Gorai.011G037300, Gorai.002G097800, Gorai.008G055800, Gorai.013G026500, Gorai.007G019700, Gorai.008G037300, Gorai.006G234100, Gorai.011G185300, Gorai.002G223200, Gorai.009G397000, Gorai.003G113900, Gorai.010G105800, Gorai.009G153800, Gorai.009G202200, Gorai.009G317000, Gorai.008G197400, Gorai.010G191900, Gorai.006G274400, Gorai.002G159400, Gorai.004G262400,
Gorai.003G081000, Gorai.005G104900, Gorai.005G099000, Gorai.010G050300, Gorai.004G219700, Gorai.004G198500, Gorai.002G249800, Gorai.003G001700, Gorai.005G032100, Gorai.002G113000, Gorai.003G047900, Gorai.003G042400, Gorai.012G083500, Gorai.009G075200, Gorai.001G146800, Gorai.009G315500, Gorai.003G076000, Gorai.001G185500, Gorai.007G302200, Gorai.002G223300, Gorai.013G145700, Gorai.004G065200, Gorai.005G189600, Gorai.008G024500, Gorai.004G258400,
Gorai.007G103300, Gorai.004G167400, Gorai.010G237900, Gorai.008G155400, Gorai.011G240200, Gorai.002G107700, Gorai.004G267800, Gorai.008G153400, Gorai.006G052800, Gorai.013G175700, Gorai.006G077700, Gorai.004G124500, Gorai.012G095100, Gorai.005G160000, Gorai.002G130200, Gorai.004G144200, Gorai.001G087600, Gorai.007G214500, Gorai.013G121500, Gorai.005G114700, Gorai.001G075300, Gorai.009G070800, Gorai.001G248300, Gorai.005G001500, Gorai.004G227200,
Gorai.005G267200, Gorai.002G214400, Gorai.001G186500, Gorai.002G240700, Gorai.007G293300, Gorai.003G082900, Gorai.006G013100, Gorai.003G067900, Gorai.013G134100, Gorai.011G110700, Gorai.010G089100, Gorai.006G221000, Gorai.011G281100, Gorai.012G019800, Gorai.007G143700, Gorai.009G217800, Gorai.008G051800, Gorai.008G062300, Gorai.010G060900, Gorai.001G227600, Gorai.007G361700, Gorai.005G136900, Gorai.004G145500, Gorai.009G196100, Gorai.009G282300,
Gorai.005G150700, Gorai.005G069900, Gorai.012G176300, Gorai.009G280900, Gorai.005G054300, Gorai.012G023200, Gorai.007G370200, Gorai.010G163800, Gorai.013G224100, Gorai.006G228700, Gorai.008G217000, Gorai.002G233100, Gorai.007G198800, Gorai.009G366700, Gorai.011G203600, Gorai.010G074900, Gorai.005G126000, Gorai.008G092100, Gorai.002G122400, Gorai.008G209800, Gorai.007G105100, Gorai.010G062100, Gorai.013G130100, Gorai.012G148600, Gorai.007G083100,
Gorai.013G008100, Gorai.005G269000, Gorai.008G223300, Gorai.012G106000, Gorai.008G137800, Gorai.004G256300, Gorai.005G028700, Gorai.008G163000, Gorai.008G040300, Gorai.005G026400, Gorai.005G200900, Gorai.006G149900, Gorai.011G130500, Gorai.010G145400, Gorai.011G115200, Gorai.012G059400, Gorai.003G084300, Gorai.011G098600, Gorai.013G161200, Gorai.009G056200, Gorai.004G258700, Gorai.002G006100, Gorai.002G002500, Gorai.007G340000, Gorai.001G128900,
Gorai.002G037500, Gorai.006G265000, Gorai.006G085700, Gorai.011G107400, Gorai.005G002500, Gorai.011G091700, Gorai.013G163400, Gorai.005G113200, Gorai.011G159700, Gorai.010G093000, Gorai.009G180200, Gorai.004G198800, Gorai.007G049000, Gorai.012G149000, Gorai.013G212700, Gorai.011G296000, Gorai.003G073200, Gorai.007G253700, Gorai.008G069100, Gorai.009G054000, Gorai.006G048100, Gorai.002G153000, Gorai.010G093900, Gorai.006G104800, Gorai.003G131500,
Gorai.001G153800, Gorai.013G097800, Gorai.005G126800, Gorai.009G032100, Gorai.004G042300, Gorai.006G085300, Gorai.006G200300, Gorai.011G089900, Gorai.006G232100, Gorai.005G151000, Gorai.007G378600, Gorai.012G098500, Gorai.003G098700, Gorai.009G034600, Gorai.001G230400, Gorai.007G259400, Gorai.005G127900, Gorai.004G152100, Gorai.003G137500, Gorai.012G091200, Gorai.006G264100, Gorai.001G095900, Gorai.010G114200, Gorai.007G088100, Gorai.001G145400,
Gorai.010G098700, Gorai.005G048900, Gorai.011G082600, Gorai.008G195200, Gorai.011G184900, Gorai.003G178300, Gorai.003G049100, Gorai.011G177600, Gorai.011G057000, Gorai.007G053200, Gorai.009G413000, Gorai.002G214100, Gorai.012G093400, Gorai.007G289700, Gorai.009G295400, Gorai.011G257400, Gorai.013G190800, Gorai.008G113500, Gorai.008G257000, Gorai.004G035100, Gorai.009G134000, Gorai.004G182600, Gorai.010G216500, Gorai.007G157300, Gorai.009G367200,
Gorai.003G130600, Gorai.009G123700, Gorai.002G136900, Gorai.001G027100, Gorai.006G085800, Gorai.008G134100, Gorai.007G217000, Gorai.010G256300, Gorai.007G304600, Gorai.007G194500, Gorai.005G229200, Gorai.003G068100, Gorai.008G125200, Gorai.010G151400, Gorai.011G225700, Gorai.009G009900, Gorai.002G231000, Gorai.012G042300, Gorai.006G052900, Gorai.001G139500, Gorai.005G205900, Gorai.010G177600, Gorai.010G100400, Gorai.010G064100, Gorai.010G100500,
Gorai.002G186900, Gorai.003G040500, Gorai.010G035600, Gorai.001G038900, Gorai.002G163100, Gorai.009G047100, Gorai.007G334500, Gorai.001G035700, Gorai.007G170200, Gorai.001G150800, Gorai.003G163500, Gorai.006G129000, Gorai.004G258100, Gorai.011G054100, Gorai.009G113700, Gorai.001G100900, Gorai.009G066500, Gorai.007G229400, Gorai.009G286700, Gorai.010G163600, Gorai.012G012500, Gorai.013G094100, Gorai.013G092800, Gorai.011G207000, Gorai.008G005600,
Gorai.008G206800, Gorai.009G423500, Gorai.008G248400, Gorai.004G275000, Gorai.009G296700, Gorai.013G050500, Gorai.008G191600, Gorai.002G123700, Gorai.005G045400, Gorai.N007100, Gorai.004G067200, Gorai.001G202400, Gorai.004G017400, Gorai.010G242900, Gorai.004G228700, Gorai.013G138800, Gorai.006G021400, Gorai.007G054100, Gorai.003G165700, Gorai.009G097100, Gorai.003G116100, Gorai.008G061400, Gorai.010G143800, Gorai.009G192400, Gorai.002G138100,
Gorai.009G148700, Gorai.011G234900, Gorai.009G195900, Gorai.012G001700, Gorai.006G117800, Gorai.007G340800, Gorai.012G164200, Gorai.013G196100, Gorai.001G195000, Gorai.009G432400, Gorai.002G073200, Gorai.002G115600, Gorai.011G021400, Gorai.007G296200, Gorai.007G234000, Gorai.013G105600, Gorai.008G237400, Gorai.010G194300, Gorai.004G090100, Gorai.002G016800, Gorai.002G210700, Gorai.011G238400, Gorai.007G141100, Gorai.008G206400, Gorai.013G168600,
Gorai.004G204900, Gorai.012G046100, Gorai.006G106300, Gorai.005G147000, Gorai.003G074300, Gorai.009G093700, Gorai.007G178700, Gorai.007G120900, Gorai.010G186400, Gorai.002G239800, Gorai.001G044500, Gorai.008G283900, Gorai.005G013400, Gorai.010G123800, Gorai.002G260400, Gorai.009G196000, Gorai.013G240800, Gorai.004G028300, Gorai.002G213300, Gorai.013G067800, Gorai.013G256100, Gorai.010G189500, Gorai.008G100500, Gorai.012G001500, Gorai.013G080700,
Gorai.002G108400, Gorai.003G102700, Gorai.009G116200, Gorai.010G026300, Gorai.004G233400, Gorai.007G152900, Gorai.009G123300, Gorai.012G086500, Gorai.013G029800, Gorai.008G071500, Gorai.012G101200, Gorai.005G144000, Gorai.013G091100, Gorai.011G287000, Gorai.013G134200, Gorai.009G053800, Gorai.005G259300, Gorai.011G062900, Gorai.005G029200, Gorai.009G135100, Gorai.010G086400, Gorai.011G048800, Gorai.011G093500, Gorai.002G267600, Gorai.007G178900,
Gorai.002G163200, Gorai.N001300, Gorai.007G373700, Gorai.012G176900, Gorai.001G224200, Gorai.012G077800, Gorai.008G077100, Gorai.007G012500, Gorai.005G245600, Gorai.002G027800, Gorai.008G058700, Gorai.003G142300, Gorai.007G013300, Gorai.007G054400, Gorai.009G321200, Gorai.010G164500, Gorai.013G067200, Gorai.005G140800, Gorai.001G023600, Gorai.001G241400, Gorai.012G172900, Gorai.009G223300, Gorai.009G329200, Gorai.003G069100, Gorai.007G262400,
Gorai.011G147300, Gorai.007G332500, Gorai.007G103600, Gorai.013G076700, Gorai.004G162000, Gorai.005G025100, Gorai.006G060900, Gorai.006G268500, Gorai.010G097800, Gorai.003G122500, Gorai.005G223000, Gorai.012G168800, Gorai.002G215300, Gorai.001G163900, Gorai.003G056500, Gorai.011G165200, Gorai.001G247200, Gorai.007G363400, Gorai.009G162800, Gorai.001G215900, Gorai.012G078900, Gorai.009G265600, Gorai.009G358000, Gorai.004G059200, Gorai.010G213600,
Gorai.001G147800, Gorai.008G040500, Gorai.009G103000, Gorai.N001400, Gorai.001G030000, Gorai.007G017300, Gorai.009G314200, Gorai.011G201400, Gorai.011G185500, Gorai.013G192600, Gorai.003G100200, Gorai.011G088000, Gorai.006G169200, Gorai.011G081200, Gorai.011G224200, Gorai.007G107300, Gorai.009G065300, Gorai.007G032200, Gorai.004G014600, Gorai.003G033500, Gorai.008G171800, Gorai.006G192800, Gorai.012G014400, Gorai.003G109800, Gorai.011G000600,
Gorai.007G032400, Gorai.008G087600, Gorai.009G290800, Gorai.007G347400, Gorai.008G030400, Gorai.007G120400, Gorai.002G030200, Gorai.009G105200, Gorai.004G103900, Gorai.013G247400, Gorai.011G173800, Gorai.004G028400, Gorai.001G005500, Gorai.005G022800, Gorai.004G233700, Gorai.013G157500, Gorai.008G019000, Gorai.009G433900, Gorai.010G197800, Gorai.010G122500, Gorai.004G049100, Gorai.007G213100, Gorai.008G039900, Gorai.002G060900, Gorai.007G073600,
Gorai.007G289800, Gorai.007G196900, Gorai.002G006200, Gorai.008G167100, Gorai.009G288900, Gorai.013G095500, Gorai.002G196600, Gorai.004G266200, Gorai.006G131700, Gorai.007G336500, Gorai.001G123900, Gorai.011G262600, Gorai.008G154100, Gorai.010G213900, Gorai.009G442700, Gorai.012G047000, Gorai.001G268600, Gorai.009G131300, Gorai.013G187300, Gorai.005G206900, Gorai.012G036400, Gorai.011G228900, Gorai.008G229800, Gorai.009G353500, Gorai.012G142600,
Gorai.002G210600, Gorai.013G027700, Gorai.001G244300, Gorai.002G202300, Gorai.009G251600, Gorai.007G109400, Gorai.006G124200, Gorai.006G272900, Gorai.008G224500, Gorai.009G183500, Gorai.008G048500, Gorai.002G217700, Gorai.010G065400, Gorai.002G170100, Gorai.007G227300, Gorai.009G429100, Gorai.013G172200, Gorai.008G078100, Gorai.002G063300, Gorai.002G065300, Gorai.009G109700, Gorai.009G259000, Gorai.008G287700, Gorai.008G191800, Gorai.007G367300,
Gorai.013G180900, Gorai.007G365500, Gorai.008G263200, Gorai.002G087100, Gorai.004G270100, Gorai.006G169900, Gorai.012G176200, Gorai.013G241300, Gorai.009G218900, Gorai.004G096500, Gorai.011G276800, Gorai.011G162200, Gorai.005G028600, Gorai.007G046700, Gorai.008G224200, Gorai.003G185600, Gorai.009G401400, Gorai.001G058000, Gorai.011G209800, Gorai.008G207900, Gorai.008G170500, Gorai.005G198000, Gorai.001G152400, Gorai.005G001600, Gorai.011G142600,
Gorai.001G174400, Gorai.003G114400, Gorai.013G107800, Gorai.009G154300, Gorai.013G265400, Gorai.001G230500, Gorai.005G236400, Gorai.004G073800, Gorai.005G207400, Gorai.001G171900, Gorai.011G127000, Gorai.001G180900, Gorai.008G050300, Gorai.010G036500, Gorai.007G265900, Gorai.009G205100, Gorai.001G139700, Gorai.011G042800, Gorai.007G145200, Gorai.011G095100, Gorai.008G144500, Gorai.009G285100, Gorai.011G087100, Gorai.008G161100, Gorai.009G159500,
Gorai.011G030400, Gorai.013G258600, Gorai.004G195400, Gorai.009G405100, Gorai.001G049400, Gorai.006G214300, Gorai.007G256200, Gorai.008G051500, Gorai.011G123700, Gorai.007G295900, Gorai.005G120100, Gorai.001G148100, Gorai.006G165800, Gorai.011G153900, Gorai.013G046300, Gorai.008G079100, Gorai.006G223900, Gorai.013G080200, Gorai.002G156300, Gorai.008G115700, Gorai.008G251700, Gorai.013G186800, Gorai.006G062200, Gorai.008G091800, Gorai.013G179700

Regulon: Gorai.001G148500 targets
